Tetrahydrofolate interconversion in Herminiimonas arsenicoxydans

Class: One-carbon metabolism. Proteins placed by automatic annotation (unreviewed entries).

Member: methylenetetrahydrofolate reductase (NADH) (EC 1.5.1.54); methylenetetrahydrofolate reductase [NAD(P)H] (EC 1.5.1.20). Genes: metF (HEAR2948, A4G973)
  (6S)-5-methyl-5,6,7,8-tetrahydrofolate + NAD(+) = (6R)-5,10-methylene-5,6,7,8-tetrahydrofolate + NADH + H(+) [RHEA:19821]
